L-kynurenine degradation in Roseateles saccharophilus

Class: Amino-acid degradation. Proteins placed by automatic annotation (unreviewed entries).

Sub-pathway: L-alanine and anthranilate from L-kynurenine
Step 1 of 1: kynureninase (EC 3.7.1.3). Genes: kynU (EV671_1008164, A0A4R3VAA9)
  L-kynurenine + H2O = anthranilate + L-alanine + H(+) [RHEA:16813]
  3-hydroxy-L-kynurenine + H2O = 3-hydroxyanthranilate + L-alanine + H(+) [RHEA:25143]
